One subsystem of Chlorella Ohadii GEM (fayazsoleymani/c_ohadii_GEM), a genome-scale metabolic model of Chlorella ohadii: 3 reactions and 2 genes.

1. threonine dehydrogenase;L-threonine dehydrogenase, EC 1.1.1.103
   NAD+ + L-threonine → L-2-amino-3-oxobutanoate + NADH + H+  (cytoplasm)
   Genes: KAI7843314.1

2. L-2-amino-3-oxobutanoate decarboxylation (spontaneous)
   L-2-amino-3-oxobutanoate + H+ → CO2 + aminoacetone  (cytoplasm)

3. aminoacetone oxidase, EC 1.4.3.21
   oxygen + H2O + aminoacetone → ammonium + hydrogen peroxide + methylglyoxal  (cytoplasm)
   Genes: KAI7844182.1

Genes: KAI7843314.1, KAI7844182.1

Subsystem: L-threonine degradation III (to methylglyoxal)